A KEGG organism pathway
Organism: Pseudomonas azotoformans (Prokaryotes > Bacteria > other Gammaproteobacteria > Pseudomonas)
Derived from the reference map by orthology, which does not show that the pathway is active here.

Reaction sequence 1
(1) L-Leucine <=> 4-Methyl-2-oxopentanoate. L-Leucine + 2-Oxoglutarate <=> 4-Methyl-2-oxopentanoate + L-Glutamate (R01090, EC 2.6.1.42). Catalysed by branched-chain amino acid aminotransferase: AYR47_17575.
(2) 4-Methyl-2-oxopentanoate + Enzyme N6-(lipoyl)lysine => [Dihydrolipoyllysine-residue (2-methylpropanoyl)transferase] S-(3-methylbutanoyl)dihydrolipoyllysine. 4-Methyl-2-oxopentanoate + Thiamin diphosphate <=> 3-Methyl-1-hydroxybutyl-ThPP + CO2 (R07601, EC 1.2.4.4). Catalysed by 2-oxoisovalerate dehydrogenase E1 component subunit alpha: AYR47_17595. Then: 3-Methyl-1-hydroxybutyl-ThPP + Enzyme N6-(lipoyl)lysine <=> [Dihydrolipoyllysine-residue (2-methylpropanoyl)transferase] S-(3-methylbutanoyl)dihydrolipoyllysine + Thiamin diphosphate (R07602, EC 1.2.4.4). Catalysed by 2-oxoisovalerate dehydrogenase E1 component subunit alpha: AYR47_17595.
(3) [Dihydrolipoyllysine-residue (2-methylpropanoyl)transferase] S-(3-methylbutanoyl)dihydrolipoyllysine => 3-Methylbutanoyl-CoA + Enzyme N6-(dihydrolipoyl)lysine. 3-Methylbutanoyl-CoA + Enzyme N6-(dihydrolipoyl)lysine <=> CoA + [Dihydrolipoyllysine-residue (2-methylpropanoyl)transferase] S-(3-methylbutanoyl)dihydrolipoyllysine (R04097, EC 2.3.1.168). Catalysed by 2-oxoisovalerate dehydrogenase E2 component (dihydrolipoyl transacylase): AYR47_17585.
(4) Enzyme N6-(dihydrolipoyl)lysine => Enzyme N6-(lipoyl)lysine. Enzyme N6-(dihydrolipoyl)lysine + NAD+ <=> Enzyme N6-(lipoyl)lysine + NADH + H+ (R07618, EC 1.8.1.4). Catalysed by dihydrolipoyl dehydrogenase: AYR47_16265, AYR47_17580.
(5) From the product of step 3: 3-Methylbutanoyl-CoA => 3-Methylcrotonyl-CoA. 3-Methylbutanoyl-CoA + FAD <=> 3-Methylcrotonyl-CoA + FADH2 (R04095, EC 1.3.8.4, 1.3.8.7). Catalysed by acyl-CoA dehydrogenase: AYR47_18005, AYR47_23825, AYR47_26255; isovaleryl-CoA dehydrogenase: AYR47_26280.
(6) 3-Methylcrotonyl-CoA => 3-Methylglutaconyl-CoA. ATP + 3-Methylcrotonyl-CoA + HCO3- <=> ADP + Orthophosphate + 3-Methylglutaconyl-CoA (R04138, EC 6.4.1.4). Catalysed by 3-methylcrotonyl-CoA carboxylase alpha subunit: AYR47_26295.
(7) 3-Methylglutaconyl-CoA <=> (S)-3-Hydroxy-3-methylglutaryl-CoA. (S)-3-Hydroxy-3-methylglutaryl-CoA <=> 3-Methylglutaconyl-CoA + H2O (R02085, EC 4.2.1.18). Catalysed by methylglutaconyl-CoA hydratase: AYR47_26290.
(8) (S)-3-Hydroxy-3-methylglutaryl-CoA => Acetoacetate. (S)-3-Hydroxy-3-methylglutaryl-CoA <=> Acetyl-CoA + Acetoacetate (R01360, EC 4.1.3.4). Catalysed by hydroxymethylglutaryl-CoA lyase: AYR47_14325, AYR47_18215, AYR47_26270.

Further reactions
  (S)-Methylmalonyl-CoA <=> (R)-Methylmalonyl-CoA. (R)-Methylmalonyl-CoA <=> (S)-Methylmalonyl-CoA (R02765, EC 5.1.99.1). Catalysed by methylmalonyl-CoA/ethylmalonyl-CoA epimerase: AYR47_27875.
  L-Leucine <=> 4-Methyl-2-oxopentanoate. L-Leucine + H2O + NAD+ <=> 4-Methyl-2-oxopentanoate + Ammonia + NADH + H+ (R01088, EC 1.4.1.9). Catalysed by leucine dehydrogenase: AYR47_12440.
  3-Methyl-2-oxobutanoic acid + Thiamin diphosphate => 2-Methyl-1-hydroxypropyl-ThPP. 3-Methyl-2-oxobutanoic acid + Thiamin diphosphate <=> 2-Methyl-1-hydroxypropyl-ThPP + CO2 (R07599, EC 1.2.4.4). Catalysed by 2-oxoisovalerate dehydrogenase E1 component subunit alpha: AYR47_17595.
  2-Methyl-1-hydroxypropyl-ThPP + Enzyme N6-(lipoyl)lysine <=> [Dihydrolipoyllysine-residue (2-methylpropanoyl)transferase] S-(2-methylpropanoyl)dihydrolipoyllysine + Thiamin diphosphate (R07600, EC 1.2.4.4). Catalysed by 2-oxoisovalerate dehydrogenase E1 component subunit alpha: AYR47_17595.
  (S)-3-Methyl-2-oxopentanoic acid + Thiamin diphosphate => 2-Methyl-1-hydroxybutyl-ThPP. (S)-3-Methyl-2-oxopentanoic acid + Thiamin diphosphate <=> 2-Methyl-1-hydroxybutyl-ThPP + CO2 (R07603, EC 1.2.4.4). Catalysed by 2-oxoisovalerate dehydrogenase E1 component subunit alpha: AYR47_17595.
  Enzyme N6-(lipoyl)lysine + 2-Methyl-1-hydroxybutyl-ThPP => [Dihydrolipoyllysine-residue (2-methylpropanoyl)transferase] S-(2-methylbutanoyl)dihydrolipoyllysine + Thiamin diphosphate. 2-Methyl-1-hydroxybutyl-ThPP + Enzyme N6-(lipoyl)lysine <=> [Dihydrolipoyllysine-residue (2-methylpropanoyl)transferase] S-(2-methylbutanoyl)dihydrolipoyllysine + Thiamin diphosphate (R07604, EC 1.2.4.4). Catalysed by 2-oxoisovalerate dehydrogenase E1 component subunit alpha: AYR47_17595.
  [Dihydrolipoyllysine-residue (2-methylpropanoyl)transferase] S-(2-methylbutanoyl)dihydrolipoyllysine => (S)-2-Methylbutanoyl-CoA + Enzyme N6-(dihydrolipoyl)lysine. (S)-2-Methylbutanoyl-CoA + Enzyme N6-(dihydrolipoyl)lysine <=> CoA + [Dihydrolipoyllysine-residue (2-methylpropanoyl)transferase] S-(2-methylbutanoyl)dihydrolipoyllysine (R03174, EC 2.3.1.168). Catalysed by 2-oxoisovalerate dehydrogenase E2 component (dihydrolipoyl transacylase): AYR47_17585.
  (S)-2-Methylbutanoyl-CoA => 2-Methylbut-2-enoyl-CoA. (S)-2-Methylbutanoyl-CoA + Acceptor <=> 2-Methylbut-2-enoyl-CoA + Reduced acceptor (R03172, EC 1.3.8.1, 1.3.8.7). Catalysed by butyryl-CoA dehydrogenase: AYR47_22510; acyl-CoA dehydrogenase: AYR47_18005, AYR47_23825, AYR47_26255.
  2-Methylbut-2-enoyl-CoA => (2S,3S)-3-Hydroxy-2-methylbutanoyl-CoA. (2S,3S)-3-Hydroxy-2-methylbutanoyl-CoA <=> 2-Methylbut-2-enoyl-CoA + H2O (R04204, EC 4.2.1.17). Catalysed by enoyl-CoA hydratase: AYR47_22505, AYR47_28225; 3-hydroxyacyl-CoA dehydrogenase / enoyl-CoA hydratase / 3-hydroxybutyryl-CoA epimerase: AYR47_30105; 3-hydroxyacyl-CoA dehydrogenase / enoyl-CoA hydratase / 3-hydroxybutyryl-CoA epimerase / enoyl-CoA isomerase: fadB (AYR47_15025).
  (2S,3S)-3-Hydroxy-2-methylbutanoyl-CoA <=> 2-Methylacetoacetyl-CoA. (2S,3S)-3-Hydroxy-2-methylbutanoyl-CoA + NAD+ <=> 2-Methylacetoacetyl-CoA + NADH + H+ (R04203, EC 1.1.1.35). Catalysed by 3-hydroxyacyl-CoA dehydrogenase / enoyl-CoA hydratase / 3-hydroxybutyryl-CoA epimerase: AYR47_30105; 3-hydroxyacyl-CoA dehydrogenase / enoyl-CoA hydratase / 3-hydroxybutyryl-CoA epimerase / enoyl-CoA isomerase: fadB.
  2-Methylacetoacetyl-CoA => Propanoyl-CoA + Acetyl-CoA. Propanoyl-CoA + Acetyl-CoA <=> CoA + 2-Methylacetoacetyl-CoA (R00927, EC 2.3.1.16). Catalysed by acetyl-CoA acyltransferase: fadA (AYR47_15030), AYR47_28295.
  Acetyl-CoA <=> Acetoacetyl-CoA. 2 Acetyl-CoA <=> CoA + Acetoacetyl-CoA (R00238, EC 2.3.1.16, 2.3.1.9). Catalysed by acetyl-CoA C-acetyltransferase: AYR47_03370, AYR47_10455, AYR47_17715, AYR47_22515, AYR47_24085, AYR47_30110; acetyl-CoA acyltransferase: fadA, AYR47_28295.
  [Dihydrolipoyllysine-residue (2-methylpropanoyl)transferase] S-(2-methylpropanoyl)dihydrolipoyllysine => 2-Methylpropanoyl-CoA + Enzyme N6-(dihydrolipoyl)lysine. 2-Methylpropanoyl-CoA + Enzyme N6-(dihydrolipoyl)lysine <=> CoA + [Dihydrolipoyllysine-residue (2-methylpropanoyl)transferase] S-(2-methylpropanoyl)dihydrolipoyllysine (R02662, EC 2.3.1.168). Catalysed by 2-oxoisovalerate dehydrogenase E2 component (dihydrolipoyl transacylase): AYR47_17585.
  2-Methylpropanoyl-CoA => 2-Methylprop-2-enoyl-CoA. 2-Methylpropanoyl-CoA + Acceptor <=> 2-Methylprop-2-enoyl-CoA + Reduced acceptor (R02661, EC 1.3.8.1, 1.3.8.7). Catalysed by butyryl-CoA dehydrogenase: AYR47_22510; acyl-CoA dehydrogenase: AYR47_18005, AYR47_23825, AYR47_26255.
  2-Methylprop-2-enoyl-CoA => (S)-3-Hydroxyisobutyryl-CoA. 2-Methylprop-2-enoyl-CoA + H2O <=> (S)-3-Hydroxyisobutyryl-CoA (R04224, EC 4.2.1.17). Catalysed by enoyl-CoA hydratase: AYR47_22505, AYR47_28225; 3-hydroxyacyl-CoA dehydrogenase / enoyl-CoA hydratase / 3-hydroxybutyryl-CoA epimerase: AYR47_30105; 3-hydroxyacyl-CoA dehydrogenase / enoyl-CoA hydratase / 3-hydroxybutyryl-CoA epimerase / enoyl-CoA isomerase: fadB.
  (S)-3-Hydroxyisobutyrate <=> (S)-Methylmalonate semialdehyde. (S)-3-Hydroxyisobutyrate + NAD+ <=> (S)-Methylmalonate semialdehyde + NADH + H+ (R05066, EC 1.1.1.31). Catalysed by 3-hydroxyisobutyrate dehydrogenase: AYR47_01895.
  3-Methylcrotonyl-CoA <=> 3-Hydroxyisovaleryl-CoA. 3-Hydroxyisovaleryl-CoA <=> 3-Methylcrotonyl-CoA + H2O (R04137, EC 4.2.1.17). Catalysed by enoyl-CoA hydratase: AYR47_22505, AYR47_28225; 3-hydroxyacyl-CoA dehydrogenase / enoyl-CoA hydratase / 3-hydroxybutyryl-CoA epimerase: AYR47_30105; 3-hydroxyacyl-CoA dehydrogenase / enoyl-CoA hydratase / 3-hydroxybutyryl-CoA epimerase / enoyl-CoA isomerase: fadB.
  Acetoacetate <=> Acetoacetyl-CoA. Succinyl-CoA + Acetoacetate <=> Succinate + Acetoacetyl-CoA (R00410, EC 2.8.3.5). Catalysed by 3-oxoacid CoA-transferase subunit A: AYR47_17725; 3-oxoacid CoA-transferase subunit B: AYR47_17720.
  Acetoacetate => Acetoacetyl-CoA. ATP + Acetoacetate + CoA <=> AMP + Diphosphate + Acetoacetyl-CoA (R01357, EC 6.2.1.16). Catalysed by acetoacetyl-CoA synthetase: AYR47_03365, AYR47_24320.
  L-Valine <=> 3-Methyl-2-oxobutanoic acid. L-Valine + 2-Oxoglutarate <=> 3-Methyl-2-oxobutanoic acid + L-Glutamate (R01214, EC 2.6.1.42). Catalysed by branched-chain amino acid aminotransferase: AYR47_17575.
  L-Valine <=> 3-Methyl-2-oxobutanoic acid. L-Valine + H2O + NAD+ <=> 3-Methyl-2-oxobutanoic acid + Ammonia + NADH + H+ (R01434, EC 1.4.1.9). Catalysed by leucine dehydrogenase: AYR47_12440.
  2-Methyl-3-oxopropanoate => Propanoyl-CoA. 2-Methyl-3-oxopropanoate + CoA + NAD+ <=> Propanoyl-CoA + CO2 + NADH + H+ (R00922, EC 1.2.1.27). Catalysed by malonate-semialdehyde dehydrogenase (acetylating) / methylmalonate-semialdehyde dehydrogenase: AYR47_01900, AYR47_10560, AYR47_18400.
  L-Isoleucine <=> (S)-3-Methyl-2-oxopentanoic acid. L-Isoleucine + 2-Oxoglutarate <=> (S)-3-Methyl-2-oxopentanoic acid + L-Glutamate (R02199, EC 2.6.1.42). Catalysed by branched-chain amino acid aminotransferase: AYR47_17575.
  L-3-Aminoisobutanoate <=> (S)-Methylmalonate semialdehyde. L-Alanine + (S)-Methylmalonate semialdehyde <=> Pyruvate + L-3-Aminoisobutanoate (R04187, EC 2.6.1.18). Catalysed by beta-alanine--pyruvate transaminase: AYR47_10555.
  L-3-Aminoisobutanoate <=> (S)-Methylmalonate semialdehyde. L-3-Aminoisobutanoate + 2-Oxoglutarate <=> (S)-Methylmalonate semialdehyde + L-Glutamate (R04188, EC 2.6.1.22). Catalysed by 4-aminobutyrate aminotransferase / (S)-3-amino-2-methylpropionate transaminase / 5-aminovalerate transaminase: AYR47_12930.

The pathway described above: Valine, leucine and isoleucine degradation - Pseudomonas azotoformans
KEGG pathway pazo00280
Class: Metabolism > Amino acid metabolism
